A KEGG organism pathway
Organism: Pyrobaculum arsenaticum (Prokaryotes > Archaea > Thermoproteota > Pyrobaculum)
Derived from the reference map by orthology, which does not show that the pathway is active here.

[Reactions]
* 3-Oxo-OPC8-CoA => OPC6-CoA. OPC6-CoA + Acetyl-CoA <=> CoA + 3-Oxo-OPC8-CoA (R07891, EC 2.3.1.16). Catalysed by acetyl-CoA acyltransferase: Pars_1071.
* 3-Oxo-OPC6-CoA => OPC4-CoA. OPC4-CoA + Acetyl-CoA <=> CoA + 3-Oxo-OPC6-CoA (R07895, EC 2.3.1.16). Catalysed by acetyl-CoA acyltransferase: Pars_1071.
* 3-Oxo-OPC4-CoA => (+)-7-Isojasmonic acid CoA. (+)-7-Isojasmonic acid CoA + Acetyl-CoA <=> CoA + 3-Oxo-OPC4-CoA (R07899, EC 2.3.1.16). Catalysed by acetyl-CoA acyltransferase: Pars_1071.

The pathway described above: alpha-Linolenic acid metabolism - Pyrobaculum arsenaticum
KEGG pathway pas00592
Class: Metabolism > Lipid metabolism
